Organism: Clostridium acetobutylicum ATCC 824, genome GCF_000008765.1 (Clostridia); 5 of 8 orthologous groups of one pathway present.

- PdxB, 4-phosphoerythronate dehydrogenase (COG1052; EC 1.1.1.290): CA_RS08055 (WP_010964851.1, 326 aa), CA_RS13880 (WP_010965979.1, 326 aa), CA_RS15150 (WP_010966228.1, 324 aa)
- dxs, Deoxyxylulose-5-phosphate synthase (COG1154; EC 2.2.1.7): CA_RS10710 (WP_010965377.1, 619 aa), CA_RS19740 (WP_010890790.1, 586 aa)
- pdxK, Pyridoxal/pyridoxine/pyridoxamine kinase (COG2240; EC 2.7.1.35): CA_RS08445 (WP_010964930.1, 290 aa)
- SNZ1, Pyridoxal 5'-phosphate synthase subunit PdxS (COG0214; EC 4.3.3.6): CA_RS03240 (WP_010963914.1, 291 aa)
- SNZ2, Pyridoxal 5'-phosphate synthase subunit PdxT (glutamine amidotransferase) (COG0311; EC 4.3.3.6): CA_RS03245 (WP_010963915.1, 186 aa)
Not found in this genome: pdxA (COG1995), pdxJ (COG0854), pdxH (COG0259)

Pathway or system: Pyridoxal phosphate biosynthesis.
